Organism: Chlorogloeopsis fritschii PCC 6912. Proteins placed by automatic annotation (unreviewed entries).

Sub-pathway: ADP-L-glycero-beta-D-manno-heptose from D-glycero-beta-D-manno-heptose 7-phosphate
Step 3 of 4: D-glycero-beta-D-manno-heptose 1-phosphate adenylyltransferase (EC 2.7.7.70); D-glycero-beta-D-manno-heptose-7-phosphate kinase (EC 2.7.1.167). Genes: hldE (PCC6912_26640, A0A3S0XVJ8)
  D-glycero-beta-D-manno-heptose 1-phosphate + ATP + H(+) = ADP-D-glycero-beta-D-manno-heptose + diphosphate [RHEA:27465]
  D-glycero-beta-D-manno-heptose 7-phosphate + ATP = D-glycero-beta-D-manno-heptose 1,7-bisphosphate + ADP + H(+) [RHEA:27473]

Pathway: ADP-L-glycero-beta-D-manno-heptose biosynthesis (nucleotide-sugar biosynthesis) in Chlorogloeopsis fritschii PCC 6912.
